Organism: Geotalea uraniireducens Rf4, genome GCF_000016745.1 (Thermodesulfobacteriota); 8 of 18 orthologous groups of one pathway present.

- GpsA, Glycerol-3-phosphate dehydrogenase (COG0240; EC 1.1.1.94): GURA_RS00035 (WP_041245619.1, 335 aa)
  (1) sn-glycerol 3-phosphate + NAD(+) = dihydroxyacetone phosphate + NADH + H(+). (2) sn-glycerol 3-phosphate + NADP(+) = dihydroxyacetone phosphate + NADPH + H(+)
- Dxr, 1-deoxy-D-xylulose 5-phosphate reductoisomerase (COG0743; EC 1.1.1.267): GURA_RS18980 (WP_011940531.1, 386 aa)
  2-C-methyl-D-erythritol 4-phosphate + NADP(+) = 1-deoxy-D-xylulose 5-phosphate + NADPH + H(+)
- IspA, Geranylgeranyl pyrophosphate synthase (COG0142; EC 2.5.1.10): GURA_RS11040 (WP_011939062.1, 297 aa), GURA_RS19060 (WP_011940547.1, 322 aa)
  isopentenyl diphosphate + (2E)-geranyl diphosphate = (2E,6E)-farnesyl diphosphate + diphosphate
- IspD, 2-C-methyl-D-erythritol 4-phosphate cytidylyltransferase (COG1211; EC 2.7.7.60): GURA_RS21170 (WP_011940937.1, 233 aa)
  2-C-methyl-D-erythritol 4-phosphate + CTP + H(+) = 4-CDP-2-C-methyl-D-erythritol + diphosphate
- IspE, 4-diphosphocytidyl-2-C-methyl-D-erythritol 2-phosphate synthase (COG1947; EC 2.7.1.148): GURA_RS18760 (WP_011940489.1, 280 aa)
  4-CDP-2-C-methyl-D-erythritol + ATP = 4-CDP-2-C-methyl-D-erythritol 2-phosphate + ADP + H(+)
- IspF, 2-C-methyl-D-erythritol 2,4-cyclodiphosphate synthase (COG0245; EC 4.6.1.12): GURA_RS21175 (WP_011940938.1, 157 aa)
  4-CDP-2-C-methyl-D-erythritol 2-phosphate = 2-C-methyl-D-erythritol 2,4-cyclic diphosphate + CMP
- IspG, 4-hydroxy-3-methylbut-2-enyl diphosphate synthase IspG/GcpE (COG0821; EC 1.17.7.1;EC 1.17.7.3): GURA_RS14245 (WP_011939647.1, 352 aa)
  (2E)-4-hydroxy-3-methylbut-2-enyl diphosphate + 2 oxidized [2Fe-2S]-[ferredoxin] + H2O = 2-C-methyl-D-erythritol 2,4-cyclic diphosphate + 2 reduced [2Fe-2S]-[ferredoxin] + H(+); (2E)-4-hydroxy-3-methylbut-2-enyl diphosphate + oxidized [flavodoxin] + H2O + 2 H(+) = 2-C-methyl-D-erythritol 2,4-cyclic diphosphate + reduced [flavodoxin]
- IspH, 4-Hydroxy-3-methylbut-2-enyl diphosphate reductase IspH (COG0761; EC 1.17.7.4): GURA_RS07455 (WP_011938381.1, 282 aa), GURA_RS07815 (WP_011938446.1, 353 aa)
  (1) isopentenyl diphosphate + 2 oxidized [2Fe-2S]-[ferredoxin] + H2O = (2E)-4-hydroxy-3-methylbut-2-enyl diphosphate + 2 reduced [2Fe-2S]-[ferredoxin] + 2 H(+). (2) dimethylallyl diphosphate + 2 oxidized [2Fe-2S]-[ferredoxin] + H2O = (2E)-4-hydroxy-3-methylbut-2-enyl diphosphate + 2 reduced [2Fe-2S]-[ferredoxin] + 2 H(+)
Not found in this genome: GlpA (COG0578), DAK1 (COG2376), GldA (COG0371), PksG (COG3425), HMG1 (COG1257), ERG12 (COG1577), ERG8 (COG3890), MVD1 (COG3407), Idi (COG1443), LldD (COG1304)

Pathway or system: Isoprenoid biosynthesis.
